A KEGG organism pathway
Organism: Micromonas pusilla (Eukaryotes > Plants > Green algae > Mamiellophyceae)
Derived from the reference map by orthology, which does not show that the pathway is active here.

[Genes]
* MICPUCDRAFT_46607: uncharacterized protein [K02335; EC 2.7.7.7]
* MICPUCDRAFT_25062: uncharacterized protein [K03868; EC 2.3.2.32]
* MICPUCDRAFT_49280: uncharacterized protein [K10609]
* MICPUCDRAFT_50560: uncharacterized protein [K10610]
* MICPUCDRAFT_65284: uncharacterized protein [K10838]
* MICPUCDRAFT_20256: uncharacterized protein [K10570]
* MICPUCDRAFT_56715: ran-binding dexh-box helicase [K10841]
* MICPUCDRAFT_45178: uncharacterized protein [K03006; EC 2.7.7.6]
* MICPUCDRAFT_31670: uncharacterized protein [K03010; EC 2.7.7.6]
* MICPUCDRAFT_18521: uncharacterized protein [K03011]
* MICPUCDRAFT_56069: uncharacterized protein [K03012]
* MICPUCDRAFT_69210: uncharacterized protein [K03013]
* MICPUCDRAFT_18346: uncharacterized protein [K03014]
* MICPUCDRAFT_57269: uncharacterized protein [K03015]
* MICPUCDRAFT_58220: uncharacterized protein [K03015]
* MICPUCDRAFT_64136: uncharacterized protein [K03017]
* MICPUCDRAFT_20475: uncharacterized protein [K03007]
* MICPUCDRAFT_55164: uncharacterized protein [K03009]
* MICPUCDRAFT_50333: uncharacterized protein [K03008]
* CDKD (MICPUCDRAFT_3997): uncharacterized protein [K02202; EC 2.7.11.22, 2.7.11.23]
* MICPUCDRAFT_51247: uncharacterized protein [K10842]
* CYCH (MICPUCDRAFT_11155): uncharacterized protein [K06634]
* MICPUCDRAFT_50046: uncharacterized protein [K10843; EC 5.6.2.4]
* MICPUCDRAFT_45209: uncharacterized protein [K10844; EC 5.6.2.3]
* MICPUCDRAFT_21068: uncharacterized protein [K03142]
* TFB4 (MICPUCDRAFT_49444): RNA polymerase II transcription factor B subunit 4 [K03143]
* MICPUCDRAFT_12415: uncharacterized protein [K03144]
* MICPUCDRAFT_32742: uncharacterized protein [K07466]
* MICPUCDRAFT_54461: uncharacterized protein [K07466]
* MICPUCDRAFT_57959: uncharacterized protein [K10739]
* MICPUCDRAFT_39394: uncharacterized protein [K10740]
* MICPUCDRAFT_57886: uncharacterized protein [K10848; EC 3.1.-.-]
* MICPUCDRAFT_55355: uncharacterized protein [K10849]
* MICPUCDRAFT_46825: uncharacterized protein [K02327; EC 2.7.7.7]
* MICPUCDRAFT_19376: uncharacterized protein [K02328]
* MICPUCDRAFT_57378: uncharacterized protein [K03505]
* MICPUCDRAFT_51203: uncharacterized protein [K02324; EC 2.7.7.7]
* MICPUCDRAFT_58339: uncharacterized protein [K02325; EC 2.7.7.7]
* MICPUCDRAFT_33859: uncharacterized protein [K04802]
* MICPUCDRAFT_60700: uncharacterized protein [K10754]
* MICPUCDRAFT_14557: uncharacterized protein [K10755]
* RFC2 (MICPUCDRAFT_70656): replication factor c, subunit 2 [K10755]
* MICPUCDRAFT_18270: uncharacterized protein [K10756]
* MICPUCDRAFT_18318: uncharacterized protein [K10756]
* MICPUCDRAFT_16166: uncharacterized protein [K10747; EC 6.5.1.1, 6.5.1.6, 6.5.1.7]

The pathway described above: Nucleotide excision repair - Micromonas pusilla
KEGG pathway mpp03420
Class: Genetic Information Processing > Replication and repair
